A KEGG organism pathway
Organism: Pseudomonas hygromyciniae (Prokaryotes > Bacteria > other Gammaproteobacteria > Pseudomonas)
The steps and any description are KEGG's general ones. This genome's genes are matched to them by orthology.
Only part of this genome's gene assignments is listed here.

Reaction sequence 1 (genes listed for only part of it):
1. L-Lysine => 5-Aminopentanamide. Reaction R00449.
2. 5-Aminopentanamide => 5-Aminopentanoate. Reaction R02273.
3. 5-Aminopentanoate <=> 5-Oxopentanoate. 5-Aminopentanoate + 2-Oxoglutarate <=> 5-Oxopentanoate + L-Glutamate (R02274, EC 2.6.1.48). Catalysed by 4-aminobutyrate aminotransferase / (S)-3-amino-2-methylpropionate transaminase / 5-aminovalerate transaminase: JTY93_21190; 5-aminovalerate/4-aminobutyrate aminotransferase: gabT (JTY93_00835).
4. 5-Oxopentanoate <=> Glutarate. 5-Oxopentanoate + NAD+ + H2O <=> Glutarate + NADH + H+ (R02401, EC 1.2.1.20). Catalysed by succinate-semialdehyde dehydrogenase / glutarate-semialdehyde dehydrogenase: gabD (JTY93_00830).
5. Glutarate + 2-Oxoglutarate => (S)-2-Hydroxyglutarate + Succinate. Reaction R12216.
6. (S)-2-Hydroxyglutarate => 2-Oxoglutarate. (S)-2-Hydroxyglutarate + Quinone <=> 2-Oxoglutarate + Hydroquinone (R12217, EC 1.1.5.13). Catalysed by (S)-2-hydroxyglutarate dehydrogenase: lhgO (JTY93_11445).
7. From the product of step 4: Glutarate => Glutaryl-CoA. Reaction R13035.
8. Glutaryl-CoA => Crotonoyl-CoA. Reaction R02488.
9. Crotonoyl-CoA => (S)-3-Hydroxybutanoyl-CoA. (S)-3-Hydroxybutanoyl-CoA <=> Crotonoyl-CoA + H2O (R03026, EC 4.2.1.17). Catalysed by 3-hydroxyacyl-CoA dehydrogenase / enoyl-CoA hydratase / 3-hydroxybutyryl-CoA epimerase / enoyl-CoA isomerase: fadB (JTY93_18150).
10. (S)-3-Hydroxybutanoyl-CoA <=> Acetoacetyl-CoA. (S)-3-Hydroxybutanoyl-CoA + NAD+ <=> Acetoacetyl-CoA + NADH + H+ (R01975, EC 1.1.1.35). Catalysed by 3-hydroxyacyl-CoA dehydrogenase / enoyl-CoA hydratase / 3-hydroxybutyryl-CoA epimerase / enoyl-CoA isomerase: fadB.
11. Acetoacetyl-CoA => Acetyl-CoA. 2 Acetyl-CoA <=> CoA + Acetoacetyl-CoA (R00238, EC 2.3.1.9). Catalysed by acetyl-CoA C-acetyltransferase: JTY93_18940.

Further reactions:
- L-Lysine <=> D-Lysine (R00460, EC 5.1.1.10). Catalysed by amino-acid racemase: JTY93_25265.
- L-2-Aminoadipate 6-semialdehyde <=> L-2-Aminoadipate (R13037). Catalysed by L-aminoadipate-semialdehyde dehydrogenase: JTY93_02555.
- 2-Oxoadipate => (R)-2-Hydroxyglutarate. 2-Oxoadipate + Oxygen <=> (R)-2-Hydroxyglutarate + CO2 (R13011, EC 1.13.11.93). Catalysed by 2-oxoadipate dioxygenase/decarboxylase: JTY93_15010.
- [Dihydrolipoyllysine-residue succinyltransferase] S-glutaryldihydrolipoyllysine => Glutaryl-CoA. Glutaryl-CoA + Enzyme N6-(dihydrolipoyl)lysine <=> CoA + [Dihydrolipoyllysine-residue succinyltransferase] S-glutaryldihydrolipoyllysine (R02571, EC 2.3.1.61). Catalysed by 2-oxoglutarate dehydrogenase E2 component (dihydrolipoamide succinyltransferase): odhB (JTY93_07995).
- Enzyme N6-(dihydrolipoyl)lysine => Enzyme N6-(lipoyl)lysine. Enzyme N6-(dihydrolipoyl)lysine + NAD+ <=> Enzyme N6-(lipoyl)lysine + NADH + H+ (R07618, EC 1.8.1.4). Catalysed by dihydrolipoyl dehydrogenase: lpdA (JTY93_08000), lpdA (JTY93_16445).

The pathway described above: Lysine degradation - Pseudomonas hygromyciniae
KEGG pathway phyg00310
Class: Metabolism > Amino acid metabolism

Modules complete in this genome:
- Lysine degradation, bacteria, L-lysine => glutarate => succinate/acetyl-CoA (M00957)
